Terpenoid backbone biosynthesis - Streptomonospora nanhaiensis
KEGG pathway snah00900
Organism: Streptomonospora nanhaiensis (Prokaryotes > Bacteria > Actinomycetota > Streptomonospora)
Derived from the reference map by orthology, which does not show that the pathway is active here.
Class: Metabolism > Metabolism of terpenoids and polyketides

Terpenoids, also known as isoprenoids, are a large class of natural products consisting of isoprene (C5) units. There are two biosynthetic pathways, the mevalonate pathway and the non-mevalonate pathway or the MEP/DOXP pathway, for the terpenoid building blocks: isopentenyl diphosphate (IPP) and dimethylallyl diphosphate (DMAPP). The action of prenyltransferases then generates higher-order building blocks: geranyl diphosphate (GPP), farsenyl diphosphate (FPP), and geranylgeranyl diphosphate (GGPP), which are the precursors of monoterpenoids (C10), sesquiterpenoids (C15), and diterpenoids (C20), respectively. Condensation of these building blocks gives rise to the precursors of sterols (C30) and carotenoids (C40). The MEP/DOXP pathway is absent in higher animals and fungi, but in green plants the MEP/DOXP and mevalonate pathways co-exist in separate cellular compartments. The MEP/DOXP pathway, operating in the plastids, is responsible for the formation of essential oil monoterpenes and linalyl acetate, some sesquiterpenes, diterpenes, and carotenoids and phytol. The mevalonate pathway, operating in the cytosol, gives rise to triterpenes, sterols, and most sesquiterpenes.

[C10-C20 isoprenoid biosynthesis, bacteria (module M00364, complete in this genome)]
1. Dimethylallyl diphosphate + Isopentenyl diphosphate => Geranyl diphosphate. Dimethylallyl diphosphate + Isopentenyl diphosphate <=> Diphosphate + Geranyl diphosphate (R01658, EC 2.5.1.1). Catalysed by geranylgeranyl diphosphate synthase, type I: OUQ99_06140, OUQ99_08650, OUQ99_13560.
2. Geranyl diphosphate + Isopentenyl diphosphate => trans,trans-Farnesyl diphosphate. Geranyl diphosphate + Isopentenyl diphosphate <=> Diphosphate + trans,trans-Farnesyl diphosphate (R02003, EC 2.5.1.10). Catalysed by geranylgeranyl diphosphate synthase, type I: OUQ99_06140, OUQ99_08650, OUQ99_13560.
3. trans,trans-Farnesyl diphosphate + Isopentenyl diphosphate => Geranylgeranyl diphosphate. trans,trans-Farnesyl diphosphate + Isopentenyl diphosphate <=> Diphosphate + Geranylgeranyl diphosphate (R02061, EC 2.5.1.29). Catalysed by geranylgeranyl diphosphate synthase, type I: OUQ99_06140, OUQ99_08650, OUQ99_13560.

[C5 isoprenoid biosynthesis, non-mevalonate pathway (module M00096, partly present)]
1. D-Glyceraldehyde 3-phosphate + Pyruvate <=> 1-Deoxy-D-xylulose 5-phosphate. Pyruvate + D-Glyceraldehyde 3-phosphate <=> 1-Deoxy-D-xylulose 5-phosphate + CO2 (R05636, EC 2.2.1.7). Catalysed by 1-deoxy-D-xylulose-5-phosphate synthase: dxs (OUQ99_10090).
2. 1-Deoxy-D-xylulose 5-phosphate => 2-C-Methyl-D-erythritol 4-phosphate. 2-C-Methyl-D-erythritol 4-phosphate + NADP+ <=> 1-Deoxy-D-xylulose 5-phosphate + NADPH + H+ (R05688, EC 1.1.1.267). Catalysed by 1-deoxy-D-xylulose-5-phosphate reductoisomerase: dxr (OUQ99_05885).
3. 2-C-Methyl-D-erythritol 4-phosphate => 4-(Cytidine 5'-diphospho)-2-C-methyl-D-erythritol. Reaction R05633. No gene is listed for this step.
4. 4-(Cytidine 5'-diphospho)-2-C-methyl-D-erythritol => 2-Phospho-4-(cytidine 5'-diphospho)-2-C-methyl-D-erythritol. 4-(Cytidine 5'-diphospho)-2-C-methyl-D-erythritol + ATP <=> 2-Phospho-4-(cytidine 5'-diphospho)-2-C-methyl-D-erythritol + ADP (R05634, EC 2.7.1.148). Catalysed by 4-diphosphocytidyl-2-C-methyl-D-erythritol kinase: OUQ99_04200.
5. 2-Phospho-4-(cytidine 5'-diphospho)-2-C-methyl-D-erythritol => 2-C-Methyl-D-erythritol 2,4-cyclodiphosphate. 2-Phospho-4-(cytidine 5'-diphospho)-2-C-methyl-D-erythritol <=> 2-C-Methyl-D-erythritol 2,4-cyclodiphosphate + CMP (R05637, EC 4.6.1.12). Catalysed by 2-C-methyl-D-erythritol 2,4-cyclodiphosphate synthase: ispF (OUQ99_02575).
6. 2-C-Methyl-D-erythritol 2,4-cyclodiphosphate => 1-Hydroxy-2-methyl-2-butenyl 4-diphosphate. 2-C-Methyl-D-erythritol 2,4-cyclodiphosphate + 2 Reduced ferredoxin <=> 1-Hydroxy-2-methyl-2-butenyl 4-diphosphate + H2O + 2 Oxidized ferredoxin (R08689, EC 1.17.7.1). Catalysed by (E)-4-hydroxy-3-methylbut-2-enyl-diphosphate synthase: ispG (OUQ99_05895). Alternatively: 1-Hydroxy-2-methyl-2-butenyl 4-diphosphate + H2O + Oxidized flavodoxin <=> 2-C-Methyl-D-erythritol 2,4-cyclodiphosphate + Reduced flavodoxin (R10859, EC 1.17.7.3). Catalysed by (E)-4-hydroxy-3-methylbut-2-enyl-diphosphate synthase: ispG.
7. 1-Hydroxy-2-methyl-2-butenyl 4-diphosphate => Isopentenyl diphosphate. 1-Hydroxy-2-methyl-2-butenyl 4-diphosphate + 2 Reduced ferredoxin + 2 H+ <=> Isopentenyl diphosphate + 2 Oxidized ferredoxin + H2O (R05884, EC 1.17.7.4). Catalysed by 4-hydroxy-3-methylbut-2-en-1-yl diphosphate reductase: OUQ99_26725.
8. Isopentenyl diphosphate <=> Dimethylallyl diphosphate (R01123, EC 5.3.3.2). Catalysed by isopentenyl-diphosphate Delta-isomerase: idi (OUQ99_11125), idi (OUQ99_29140).

[Further reactions]
- Acetyl-CoA <=> Acetoacetyl-CoA. 2 Acetyl-CoA <=> CoA + Acetoacetyl-CoA (R00238, EC 2.3.1.9). Catalysed by acetyl-CoA C-acetyltransferase: OUQ99_25495, OUQ99_26910.
- (S)-3-Hydroxy-3-methylglutaryl-CoA <=> (R)-Mevalonate. (R)-Mevalonate + CoA + 2 NAD+ <=> (S)-3-Hydroxy-3-methylglutaryl-CoA + 2 NADH + 2 H+ (R02081, EC 1.1.1.88). Catalysed by hydroxymethylglutaryl-CoA reductase: OUQ99_21745.
- Geranyl diphosphate + Isopentenyl diphosphate => 2-cis,6-trans-Farnesyl diphosphate. Geranyl diphosphate + Isopentenyl diphosphate <=> 2-cis,6-trans-Farnesyl diphosphate + Diphosphate (R08528, EC 2.5.1.68). Catalysed by short-chain Z-isoprenyl diphosphate synthase: OUQ99_26810.
- 2-cis,6-trans-Farnesyl diphosphate => trans,polycis-Polyprenyl diphosphate. 2-cis,6-trans-Farnesyl diphosphate + n Isopentenyl diphosphate <=> n Diphosphate + trans,polycis-Polyprenyl diphosphate (R09731, EC 2.5.1.88). Catalysed by trans,polycis-polyprenyl diphosphate synthase: OUQ99_23520.
- 1-Hydroxy-2-methyl-2-butenyl 4-diphosphate => Dimethylallyl diphosphate. Dimethylallyl diphosphate + 2 Oxidized ferredoxin + H2O <=> 1-Hydroxy-2-methyl-2-butenyl 4-diphosphate + 2 Reduced ferredoxin + 2 H+ (R08210, EC 1.17.7.4). Catalysed by 4-hydroxy-3-methylbut-2-en-1-yl diphosphate reductase: OUQ99_26725.

[Compounds on the reference map, across all species]
Pyruvate; Acetyl-CoA; D-Glyceraldehyde 3-phosphate; Isopentenyl diphosphate; Dimethylallyl diphosphate; Acetoacetyl-CoA; Geranyl diphosphate; Geranylgeranyl diphosphate; (S)-3-Hydroxy-3-methylglutaryl-CoA; (R)-Mevalonate; trans,trans-Farnesyl diphosphate; (R)-5-Phosphomevalonate; (2E,6E)-Farnesol; (R)-5-Diphosphomevalonate; all-trans-Hexaprenyl diphosphate; cis-1,4-Polyisoprene; 2-trans,6-trans-Farnesal; all-trans-Nonaprenyl diphosphate; all-trans-Octaprenyl diphosphate; all-trans-Heptaprenyl diphosphate; Protein C-terminal S-farnesyl-L-cysteine; di-trans,poly-cis-Undecaprenyl diphosphate; Protein C-terminal S-farnesyl-L-cysteine methyl ester; Phytyl diphosphate; ditrans,polycis-Polyprenyl diphosphate; Polyprenol; 2-C-Methyl-D-erythritol 4-phosphate; 4-(Cytidine 5'-diphospho)-2-C-methyl-D-erythritol; 2-Phospho-4-(cytidine 5'-diphospho)-2-C-methyl-D-erythritol; 1-Deoxy-D-xylulose 5-phosphate; 2-C-Methyl-D-erythritol 2,4-cyclodiphosphate; 1-Hydroxy-2-methyl-2-butenyl 4-diphosphate; Isoprene; 2-cis,6-trans-Farnesyl diphosphate; all-trans-Decaprenyl diphosphate; trans,octacis-Decaprenyl diphosphate; Farnesylcysteine; 2-cis,6-cis-Farnesyl diphosphate; tritrans,heptacis-Undecaprenyl diphosphate; trans,polycis-Polyprenyl diphosphate; S-Farnesyl protein; trans,trans-Farnesyl phosphate; Isopentenyl phosphate; (R)-Mevalonate 3-phosphate; (R)-Mevalonate 3,5-bisphosphate; trans-Anhydromevalonate 5-phosphate

[Modules complete in this genome]
- C10-C20 isoprenoid biosynthesis, bacteria (M00364)
- C10-C20 isoprenoid biosynthesis, archaea (M00365)

[Related pathways]
- Glycolysis / Gluconeogenesis; Ubiquinone and other terpenoid-quinone biosynthesis; Cysteine and methionine metabolism; Carotenoid biosynthesis
